Organism: Bacteroides reticulotermitis JCM 10512. Proteins placed by automatic annotation (unreviewed entries).

Sub-pathway: protein N(6)-(lipoyl)lysine from octanoyl-[acyl-carrier-protein]
Step 1 of 2: lipoyl(octanoyl) transferase (EC 2.3.1.181). Genes: lipB (JCM10512_4806, W4UZN2)
  octanoyl-[ACP] + L-lysyl-[protein] = N(6)-octanoyl-L-lysyl-[protein] + holo-[ACP] + H(+) [RHEA:17665]
Step 2 of 2: lipoyl synthase (EC 2.8.1.8). Genes: lipA (JCM10512_555, W4UNZ3)
  [[Fe-S] cluster scaffold protein carrying a second [4Fe-4S](2+) cluster] + N(6)-octanoyl-L-lysyl-[protein] + 2 oxidized [2Fe-2S]-[ferredoxin] + 2 S-adenosyl-L-methionine + 4 H(+) = [[Fe-S] cluster scaffold protein] + N(6)-[(R)-dihydrolipoyl]-L-lysyl-[protein] + 4 Fe(3+) + 2 hydrogen sulfide + 2 5'-deoxyadenosine + 2 L-methionine + 2 reduced [2Fe-2S]-[ferredoxin] [RHEA:16585]

Pathway: protein lipoylation via endogenous pathway (protein modification) in Bacteroides reticulotermitis JCM 10512.
